Organism: Rattus norvegicus

Inferred computationally, by protein orthology, from the curated human pathway; names of forms and residue numbers follow that pathway's proteins.

Steps in order, forming a cycle whose starting point here is arbitrary:

Step 1: LIAS synthesizes lipoyl-GCSH
Inputs: 4 H+ + LIAS:2(4Fe-4S) + octanoyl-K107-GCSH + 2 SAM + 2 FDX1 (ox.)
Outputs: Lipo-K107-GCSH + LIAS:4Fe-4S + 2 FDX1 (red.) + 2 H2S + 2 5dAde + 4 Fe3+ + 2 L-Met
Location: mitochondrial matrix
Catalysed by: LIAS:2(4Fe-4S), lipoate synthase activity (EC 2.8.1.8)
Where:
  LIAS:2(4Fe-4S) = complex of 2 4Fe-4S cluster, LIAS, NFU1
  4Fe-4S cluster = tetra-mu3-sulfido-tetrairon
  octanoyl-K107-GCSH: with N6-octanoyl-L-lysine at 107
  SAM = S-adenosyl-L-methionine zwitterion
  FDX1 (ox.) = complex of FDX1, (2Fe-2S)2+
  (2Fe-2S)2+ = di-mu-sulfido-diiron(2+)
  Lipo-K107-GCSH: with N6-lipoyl-L-lysine at 107
  LIAS:4Fe-4S = complex of 4Fe-4S cluster, LIAS, NFU1
  FDX1 (red.) = complex of FDX1, (2Fe-2S)(1+)
  (2Fe-2S)(1+) = di-mu-sulfido-diiron(1+)
  H2S = hydrosulfide
  5dAde = 5'-deoxyadenosine
  L-Met = L-methionine zwitterion
Evidence (PubMed): 22152680, 32508887, 11389890, 37481209, 36281303, 37453661
Follows, from another pathway: SLC25A26 exchanges cytosolic AdoMet for mitochondrial AdoHcy
Leads to: step 3, step 2

Step 2: LIPT1 transfers lipoyl group from lipoyl-GCSH to DLAT
Inputs: 2 Lipo-K107-GCSH + DLAT
Outputs: 2 GCSH + Lipo-K259-DLAT (Dlat)
Location: mitochondrial matrix
Catalysed by: LIPT1, obsolete N-acyltransferase activity (EC 2.3.1)
Where:
  Lipo-K259-DLAT (Dlat): with N6-lipoyl-L-lysine at 259
Evidence (PubMed): 31042466, 24341803, 10103005, 24256811, 29987032
Leads to: step 4

Step 3: LIPT1 transfers lipoyl group from lipoyl-GCSH to DBT/DLST
Inputs: Lipo-K107-GCSH + DBT/DLST
Outputs: GCSH + Lipoylated DBT/DLST
Location: mitochondrial matrix
Catalysed by: LIPT1, obsolete N-acyltransferase activity (EC 2.3.1)
Where:
  DBT/DLST = any of DBT, DLST
  Lipoylated DBT/DLST = any of Lipo-K110-DLST, Lipo-K105-DBT
  Lipo-K110-DLST: with N6-lipoyl-L-lysine at 110
  Lipo-K105-DBT: with N6-lipoyl-L-lysine at 105
Evidence (PubMed): 31042466, 24341803, 10103005, 24256811, 29987032
Leads to: step 4

Step 4: LIPT2 transfers octanoyl group to GCSH
Inputs: GCSH [mitochondrial matrix] + phospho-Ndufab1 [mitochondrial inner membrane]
Outputs: H+ [mitochondrial matrix] + octanoyl-K107-GCSH [mitochondrial matrix] + phospho-Ndufab1 [mitochondrial inner membrane]
Catalysed by: LIPT2 [mitochondrial matrix], lipoyl(octanoyl) transferase activity (EC 2.3.1.181)
Where:
  phospho-Ndufab1: with O-phosphopantetheine-L-serine at 112
Evidence (PubMed): 21846720, 19221180, 28757203, 19570983, 29987032
Leads to: step 1

Members (10): Dbt, Dlat, Dlst, Fdx1, Gcsh, Lias, Lipt1, Lipt2, Ndufab1, Nfu1

Pathway: Protein lipoylation
Reactome R-RNO-9857492; GO: protein lipoylation (GO:0009249)

Part of: Post-translational protein modification

Evidence (PubMed): 29339506, 36190515, 32508887, 19570983